A KEGG organism pathway
Organism: Wansuia hejianensis (Prokaryotes > Bacteria > Clostridia > Wansuia)
Projected from a reference pathway through KEGG orthologs, so not all of it need apply to this organism.

[Reaction sequence 1 (genes listed for only part of it)]
1. 5-Phospho-alpha-D-ribose 1-diphosphate <=> 1-(5-Phospho-D-ribosyl)-ATP. 1-(5-Phospho-D-ribosyl)-ATP + Diphosphate <=> ATP + 5-Phospho-alpha-D-ribose 1-diphosphate (R01071, EC 2.4.2.17). Catalysed by ATP phosphoribosyltransferase: H9Q79_04860; ATP phosphoribosyltransferase regulatory subunit: hisZ (H9Q79_04865).
2. 1-(5-Phospho-D-ribosyl)-ATP => Phosphoribosyl-AMP. Reaction R04035. No gene is listed for this step.
3. Phosphoribosyl-AMP => 5-(5-Phospho-D-ribosylaminoformimino)-1-(5-phosphoribosyl)-imidazole-4-carboxamide. Reaction R04037. No gene is listed for this step.
4. 5-(5-Phospho-D-ribosylaminoformimino)-1-(5-phosphoribosyl)-imidazole-4-carboxamide <=> N-(5'-Phospho-D-1'-ribulosylformimino)-5-amino-1-(5''-phospho-D-ribosyl)-4-imidazolecarboxamide (R04640, EC 5.3.1.16). Catalysed by phosphoribosylformimino-5-aminoimidazole carboxamide ribotide isomerase: hisA (H9Q79_12965).
5. N-(5'-Phospho-D-1'-ribulosylformimino)-5-amino-1-(5''-phospho-D-ribosyl)-4-imidazolecarboxamide => D-erythro-1-(Imidazol-4-yl)glycerol 3-phosphate. N-(5'-Phospho-D-1'-ribulosylformimino)-5-amino-1-(5''-phospho-D-ribosyl)-4-imidazolecarboxamide + L-Glutamine <=> D-erythro-1-(Imidazol-4-yl)glycerol 3-phosphate + 1-(5'-Phosphoribosyl)-5-amino-4-imidazolecarboxamide + L-Glutamate (R04558, EC 4.3.2.10). Catalysed by imidazole glycerol-phosphate synthase subunit HisF: hisF (H9Q79_01975), H9Q79_04845; imidazole glycerol-phosphate synthase subunit HisH: hisH (H9Q79_01970).
6. D-erythro-1-(Imidazol-4-yl)glycerol 3-phosphate => 3-(Imidazol-4-yl)-2-oxopropyl phosphate. D-erythro-1-(Imidazol-4-yl)glycerol 3-phosphate <=> 3-(Imidazol-4-yl)-2-oxopropyl phosphate + H2O (R03457, EC 4.2.1.19). Catalysed by imidazoleglycerol-phosphate dehydratase: hisB (H9Q79_04850).
7. 3-(Imidazol-4-yl)-2-oxopropyl phosphate <=> L-Histidinol phosphate. L-Histidinol phosphate + 2-Oxoglutarate <=> 3-(Imidazol-4-yl)-2-oxopropyl phosphate + L-Glutamate (R03243, EC 2.6.1.9). Catalysed by histidinol-phosphate aminotransferase: H9Q79_07420, H9Q79_15180.
8. L-Histidinol phosphate => L-Histidinol. L-Histidinol phosphate + H2O <=> L-Histidinol + Orthophosphate (R03013, EC 3.1.3.15). Catalysed by histidinol-phosphatase (PHP family): H9Q79_00930.
9. L-Histidinol => L-Histidinal. L-Histidinol + NAD+ <=> L-Histidinal + NADH + H+ (R03012, EC 1.1.1.23). Catalysed by histidinol dehydrogenase: hisD (H9Q79_04855).
10. L-Histidinal => L-Histidine. L-Histidinal + H2O + NAD+ <=> L-Histidine + NADH + H+ (R01163, EC 1.1.1.23). Catalysed by histidinol dehydrogenase: hisD.

[Further reactions]
L-Glutamate + L-Cysteine => gamma-L-Glutamyl-L-cysteine. ATP + L-Glutamate + L-Cysteine <=> ADP + Orthophosphate + gamma-L-Glutamyl-L-cysteine (R00894, EC 6.3.2.2). Catalysed by glutamate---cysteine ligase: H9Q79_02970.
Imidazole-4-acetaldehyde => Imidazole-4-acetate. Imidazole-4-acetaldehyde + NAD+ + H2O <=> Imidazole-4-acetate + NADH + H+ (R04065, EC 1.2.1.3). Catalysed by aldehyde dehydrogenase (NAD+): H9Q79_07550.

Name of this pathway: Histidine metabolism - Wansuia hejianensis
KEGG pathway whj00340
Class: Metabolism > Amino acid metabolism
